MapMan bin: Protein translocation > nucleus > nucleocytoplasmic transport > nuclear pore complex (NPC) > nuclear basket
Species: Davidia involucrata
Database: MapMan bin assignment (PLAZA 5.0)
Identifier: 23.5.1.1.5
Parent bin: Protein translocation > nucleus > nucleocytoplasmic transport > nuclear pore complex (NPC)
Child terms with annotated genes: Protein translocation > nucleus > nucleocytoplasmic transport > nuclear pore complex (NPC) > nuclear basket > nucleoporin (NUP50) (2); Protein translocation > nucleus > nucleocytoplasmic transport > nuclear pore complex (NPC) > nuclear basket > nucleoporin (NUA) (2); Protein translocation > nucleus > nucleocytoplasmic transport > nuclear pore complex (NPC) > nuclear basket > nucleoporin (NUP1/NUP136) (3)

Protein translocation > nucleus > nucleocytoplasmic transport > nuclear pore complex (NPC) > nuclear basket > nucleoporin (NUP50) (2):
Dinv30518, Dinv38052

Protein translocation > nucleus > nucleocytoplasmic transport > nuclear pore complex (NPC) > nuclear basket > nucleoporin (NUA) (2):
Dinv19570, Dinv42452

Protein translocation > nucleus > nucleocytoplasmic transport > nuclear pore complex (NPC) > nuclear basket > nucleoporin (NUP1/NUP136) (3):
Dinv03806, Dinv41496, Dinv04420
